Purine nucleoside salvage in Cellulomonas soli

Class: Purine metabolism. Proteins placed by automatic annotation (unreviewed entries).

Member: purine-nucleoside phosphorylase (EC 2.4.2.1). Genes: CSO01_27380 (A0A512PFQ4)
  a purine 2'-deoxy-D-ribonucleoside + phosphate = a purine nucleobase + 2-deoxy-alpha-D-ribose 1-phosphate [RHEA:36431]
